Polycyclic aromatic hydrocarbon degradation - Marinomonas mediterranea
KEGG pathway mme00624
Organism: Marinomonas mediterranea (Prokaryotes > Bacteria > other Gammaproteobacteria > Marinomonas)
Genes are placed on KEGG's reference pathway by orthology. The organism may not use every step.
Only part of this genome's gene assignments is listed here.
Class: Metabolism > Xenobiotics biodegradation and metabolism

Reactions
* 3,4-Dihydroxybenzoate => 4-Carboxy-2-hydroxymuconate semialdehyde. 3,4-Dihydroxybenzoate + Oxygen <=> 4-Carboxy-2-hydroxymuconate semialdehyde (R01632, EC 1.13.11.8). Catalysed by protocatechuate 4,5-dioxygenase, alpha chain: Marme_0835.
* Fluorene => Fluoren-9-ol. Fluorene + Oxygen + NADH + H+ <=> Fluoren-9-ol + NAD+ + H2O (R05422, EC 1.14.12.12, 1.14.12.-). Catalysed by naphthalene 1,2-dioxygenase ferredoxin component: Marme_2406.
* Fluorene => (+)-(3S,4R)-cis-3,4-Dihydroxy-3,4-dihydrofluorene. Fluorene + Oxygen + NADH + H+ <=> (+)-(3S,4R)-cis-3,4-Dihydroxy-3,4-dihydrofluorene + NAD+ (R05423, EC 1.14.12.12). Catalysed by naphthalene 1,2-dioxygenase ferredoxin component: Marme_2406.
* Anthracene => Anthracene-cis-1,2-dihydrodiol. Anthracene + Oxygen + NADH + H+ <=> Anthracene-cis-1,2-dihydrodiol + NAD+ (R07704, EC 1.14.12.12). Catalysed by naphthalene 1,2-dioxygenase ferredoxin component: Marme_2406.
* Benzo[a]pyrene => Benzo[a]pyrene-cis-9,10-dihydrodiol. Benzo[a]pyrene + Oxygen + NADH + H+ <=> Benzo[a]pyrene-cis-9,10-dihydrodiol + NAD+ (R09159, EC 1.14.12.12). Catalysed by naphthalene 1,2-dioxygenase ferredoxin component: Marme_2406.
